Pectin degradation in Oceanispirochaeta crateris

Class: Glycan metabolism. Proteins placed by automatic annotation (unreviewed entries).

Sub-pathway: 2-dehydro-3-deoxy-D-gluconate from pectin
Step 4 of 5: 5-dehydro-4-deoxy-D-glucuronate isomerase (EC 5.3.1.17). Genes: kduI (EXM22_11015, A0A5C1QLI3)
  5-dehydro-4-deoxy-D-glucuronate = 3-deoxy-D-glycero-2,5-hexodiulosonate [RHEA:23896]
